Pantothenate and CoA biosynthesis - Chlamydia psittaci 6BC
KEGG pathway chp00770
Organism: Chlamydia psittaci 6BC (Prokaryotes > Bacteria > Chlamydiota > Chlamydia)
The steps and any description are KEGG's general ones. This genome's genes are matched to them by orthology.
Only part of this genome's gene assignments is listed here.
Class: Metabolism > Metabolism of cofactors and vitamins

Reactions:
- Dephospho-CoA => CoA. ATP + Dephospho-CoA <=> ADP + CoA (R00130, EC 2.7.1.24). Catalysed by dephospho-CoA kinase: coaE (CPSIT_0145).
- CoA + Apo-[acyl-carrier protein] => Acyl-carrier protein + Adenosine 3',5'-bisphosphate. CoA + Apo-[acyl-carrier protein] <=> Adenosine 3',5'-bisphosphate + Acyl-carrier protein (R01625, EC 2.7.8.7). Catalysed by holo-[acyl-carrier protein] synthase: acpS (CPSIT_0508).
